Entner-Doudoroff pathway in Neisseria wadsworthii 9715

Class: Carbohydrate metabolism. Proteins placed by automatic annotation (unreviewed entries).

Member: phosphogluconate dehydratase (EC 4.2.1.12). Genes: edd (HMPREF9370_0767, G4CNV8)
  6-phospho-D-gluconate = 2-dehydro-3-deoxy-6-phospho-D-gluconate + H2O [RHEA:17277]
